XMP biosynthesis via de novo pathway in Saprolegnia parasitica CBS 223.65

Class: Purine metabolism. Proteins placed by automatic annotation (unreviewed entries).

Sub-pathway: XMP from IMP
Step 1 of 1: IMP dehydrogenase (EC 1.1.1.205). Genes: SPRG_00481 (A0A067D9G3)
  IMP + NAD(+) + H2O = XMP + NADH + H(+) [RHEA:11708]
